L-phenylalanine degradation in Amniculicola lignicola CBS 123094

Class: Amino-acid degradation. Proteins placed by automatic annotation (unreviewed entries).

Sub-pathway: acetoacetate and fumarate from L-phenylalanine
Step 6 of 6: fumarylacetoacetase (EC 3.7.1.2). Genes: P154DRAFT_475742 (A0A6A5W131), P154DRAFT_428882 (A0A6A5WPN4)
  4-fumarylacetoacetate + H2O = acetoacetate + fumarate + H(+) [RHEA:10244]

Not placed at a step:
Other members. Genes: P154DRAFT_526952 (A0A6A5VYW3), P154DRAFT_607752 (A0A6A5W464), P154DRAFT_537318 (A0A6A5W5N1), P154DRAFT_547451 (A0A6A5W811), P154DRAFT_103796 (A0A6A5WRE2)
